AMP biosynthesis via de novo pathway in Fusarium pseudograminearum CS3096

Class: Purine metabolism. Proteins placed by automatic annotation (unreviewed entries).

Sub-pathway: AMP from IMP
Step 1 of 2: adenylosuccinate synthase (EC 6.3.4.4). Genes: FPSE_07306 (K3VFC7)
  IMP + L-aspartate + GTP = N(6)-(1,2-dicarboxyethyl)-AMP + GDP + phosphate + 2 H(+) [RHEA:15753]
Step 2 of 2: adenylosuccinate lyase (EC 4.3.2.2). Genes: FPSE_03450 (K3VMS5)
  N(6)-(1,2-dicarboxyethyl)-AMP = fumarate + AMP [RHEA:16853]
  (2S)-2-[5-amino-1-(5-phospho-beta-D-ribosyl)imidazole-4-carboxamido]succinate = 5-amino-1-(5-phospho-beta-D-ribosyl)imidazole-4-carboxamide + fumarate [RHEA:23920]
